Protoporphyrin-IX biosynthesis in Methylobacterium symbioticum

Class: Porphyrin-containing compound metabolism. Proteins placed by automatic annotation (unreviewed entries).

Sub-pathway: 5-aminolevulinate from glycine
Step 1 of 1: 5-aminolevulinate synthase (EC 2.3.1.37). Genes: hemA_1 (MET9862_03786, A0A509EGH7), hemA_2 (MET9862_05500, A0A509EKG9)
  succinyl-CoA + glycine + H(+) = 5-aminolevulinate + CO2 + CoA [RHEA:12921]

Sub-pathway: coproporphyrinogen-III from 5-aminolevulinate
Step 1 of 4: porphobilinogen synthase (EC 4.2.1.24). Genes: hemB (MET9862_00069, A0A509E7J9)
  2 5-aminolevulinate = porphobilinogen + 2 H2O + H(+) [RHEA:24064]
Step 2 of 4: hydroxymethylbilane synthase (EC 2.5.1.61). Genes: hemC (MET9862_02984, A0A509EDL3)
  4 porphobilinogen + H2O = hydroxymethylbilane + 4 NH4(+) [RHEA:13185]
Step 4 of 4: uroporphyrinogen decarboxylase (EC 4.1.1.37). Genes: hemE (MET9862_01895, A0A509EAS0)
  uroporphyrinogen III + 4 H(+) = coproporphyrinogen III + 4 CO2 [RHEA:19865]

Sub-pathway: protoporphyrin-IX from protoporphyrinogen-IX
Step 1 of 1. Genes: MET9862_01896 (A0A509EB00)
  protoporphyrinogen IX + 3 A = protoporphyrin IX + 3 AH2 [RHEA:62000]
